Plant reproduction > flowering > autonomous floral-promotion pathway > flowering time factor (FVE)
Manihot esculenta, MapMan bin assignment (MapMan store resource 540)

Identifier: 28.1.2.4
Parent bin: Plant reproduction > flowering > autonomous floral-promotion pathway

Genes assigned to this bin (3):
- LOC110603653 (WD-40 repeat-containing protein MSI4)
- LOC110611881 (WD-40 repeat-containing protein MSI4)
- LOC110626815 (WD-40 repeat-containing protein MSI4)
